Organism: Danio rerio

Inferred computationally, by protein orthology, from the curated human pathway; names of forms and residue numbers follow that pathway's proteins.

Steps:

Step 1: CSF3 dimer:2xK48polyUb-K655,p-4Y-CSF3R:LYN:p-Y-JAK1:p-JAK2:p-Y-SYK:p-HCK:p-TYK2 translocates from the endocytic vesicle membrane to the lysosomal membrane
Equation: CSF3 dimer:2xK48polyUb-K655,p-4Y-CSF3R:LYN:p-Y-JAK1:p-JAK2:p-Y-SYK:p-HCK:p-TYK2 [endocytic vesicle membrane] → CSF3 dimer:2xK48polyUb-K655,p-4Y-CSF3R:LYN:p-Y-JAK1:p-JAK2:p-Y-SYK:p-HCK:p-TYK2 [lysosomal membrane]
Where:
  CSF3 dimer:2xK48polyUb-K655,p-4Y-CSF3R:LYN:p-Y-JAK1:p-JAK2:p-Y-SYK:p-HCK:p-TYK2 = complex of p-HCK (hck), p-TYK2 homologue A0A8M3AQW8, p-JAK2 (jak2b), p-Y-SYK (syk), CSF3 dimer:2xK48polyUb-K655,p-4Y-CSF3R:LYN:p-Y-JAK1
  p-HCK (hck): with phosphorylated residue
  p-TYK2 homologue A0A8M3AQW8: with phosphorylated residue
  p-JAK2 (jak2b): with phosphorylated residue
  p-Y-SYK (syk): with O4'-phospho-L-tyrosine
  CSF3 dimer:2xK48polyUb-K655,p-4Y-CSF3R:LYN:p-Y-JAK1 = complex of K48polyUb-K655, p-4Y-CSF3R:LYN:p-Y-JAK1, CSF3 dimer:K48polyUb-K655,p-4Y-CSF3R:LYN:p-Y-JAK1
  K48polyUb-K655, p-4Y-CSF3R:LYN:p-Y-JAK1 = complex of phospho-csf3r, Ghost homologue of MyrG2-PalmC3-LYN, p-Y-JAK1 (jak1)
  phospho-csf3r: with O4'-phospho-L-tyrosine at 727, O4'-phospho-L-tyrosine at 752, O4'-phospho-L-tyrosine at 767, O4'-phospho-L-tyrosine at 787, ubiquitinylated lysine at 655
  p-Y-JAK1 (jak1): with O4'-phospho-L-tyrosine
  CSF3 dimer:K48polyUb-K655,p-4Y-CSF3R:LYN:p-Y-JAK1 = complex of K48polyUb-K655, p-4Y-CSF3R:LYN:p-Y-JAK1, CSF3 dimer
  CSF3 dimer = complex of 2 Ghost homologue of CSF3
Evidence (PubMed): 14512302, 19453968, 17363902

Participating genes (6): A0A8M3AQW8, csf3r, hck, jak1, jak2b, syk

Name of the pathway: Inactivation of CSF3 (G-CSF) signaling
Reactome R-DRE-9705462

Parent pathway: Signaling by CSF3 (G-CSF)

Evidence (PubMed): 20237318, 9885206, 15107455, 12133942, 14512302, 19453968, 23276911, 17363902